Pantothenate biosynthesis II

Organism: Corchorus capsularis
Source: Plant Reactome R-CCP-1119544; GO: pantothenate biosynthetic process (GO:0015940)

Inferred computationally, by protein orthology, from the curated rice pathway; names of forms and residue numbers follow that pathway's proteins.

Part of: Cofactor biosyntheses

Steps, following the curated links (steps without a link are placed after those that make their inputs):

Step 1. Branched-chain amino acid aminotransferase
Inputs: 2OG + L-Val
Outputs: KIV + L-Glu
Takes place in: cytosol
Catalysed by: Homologues of aminotransferase domain containing protein (LOC_OS05G48450.1), branched-chain-amino-acid:2-oxoglutarate transaminase activity (EC 2.6.1.42)
Where:
  2OG = 2-oxoglutarate(2-)
  L-Val = L-valine zwitterion
  KIV = 3-methyl-2-oxobutanoate
  L-Glu = L-glutamate(1-)
  Homologues of aminotransferase domain containing protein (LOC_OS05G48450.1) = any of CCACVL1_26577, CCACVL1_30169
Follows, from another pathway: dihydroxy-acid dehydratase (in Valine biosynthesis)
Next: step 2

Step 2. 3-methyl-2-oxobutanoate hydroxymethyltransferase
Inputs: 5,10-methylene-THF + KIV + H2O
Outputs: 2-dehydropantoate + THF
Takes place in: cytosol
Catalysed by: CCACVL1_21798, 3-methyl-2-oxobutanoate hydroxymethyltransferase activity (EC 2.1.2.11)
Where:
  5,10-methylene-THF = (6R)-5,10-methylenetetrahydrofolic acid
  2-dehydropantoate = 2-dehydropantoic acid
  THF = (6S)-5,6,7,8-tetrahydrofolate(2-)

Step 3. Pantoate--beta-alanine ligase
Inputs: L-pantoate + b-Ala + ATP
Outputs: PanK + PPi + AMP
Takes place in: cytosol
Catalysed by: CCACVL1_08124, pantoate-beta-alanine ligase activity (EC 6.3.2.1)
Where:
  L-pantoate = (R)-pantoate
  b-Ala = beta-alanine zwitterion
  PanK = (R)-pantothenate
Leads on, in another pathway, to: Pantothenate kinase (in Pantothenate and coenzyme A biosynthesis III)

Genes (4): CCACVL1_08124, CCACVL1_21798, CCACVL1_26577, CCACVL1_30169